Pathway: Folate transport and metabolism - Falsirhodobacter algicola
KEGG pathway fap04981
Organism: Falsirhodobacter algicola (Prokaryotes > Bacteria > Alphaproteobacteria > Falsirhodobacter)
Projected from a reference pathway through KEGG orthologs, so not all of it need apply to this organism.
Only part of this genome's gene assignments is listed here.
Class: Organismal Systems > Digestive system

Genes
GR316_03830: dihydrofolate reductase [K00287; EC 1.5.1.3]
GR316_03835: thymidylate synthase [K00560; EC 2.1.1.45]
GR316_10885: aminotransferase class I/II-fold pyridoxal phosphate-dependent enzyme [K00600; EC 2.1.2.1]
GR316_01430: 5-formyltetrahydrofolate cyclo-ligase [K01934; EC 6.3.3.2]
